Hydrogen sulfide biosynthesis in Salsuginibacillus halophilus

Class: Sulfur metabolism. Proteins placed by automatic annotation (unreviewed entries).

Sub-pathway: sulfite from sulfate
Step 1 of 3: sulfate adenylyltransferase (EC 2.7.7.4). Genes: sat (B0H94_11234, A0A2P8H9S8)
  sulfate + ATP + H(+) = adenosine 5'-phosphosulfate + diphosphate [RHEA:18133]
Step 2 of 3: adenylyl-sulfate kinase (EC 2.7.1.25). Genes: cysC (B0H94_11236, A0A2P8H9P2)
  adenosine 5'-phosphosulfate + ATP = 3'-phosphoadenylyl sulfate + ADP + H(+) [RHEA:24152]

Sub-pathway: hydrogen sulfide from sulfite (NADPH route)
Step 1 of 1: assimilatory sulfite reductase (NADPH) (EC 1.8.1.2). Genes: cysI (B0H94_11242, A0A2P8H9W0)
  hydrogen sulfide + 3 NADP(+) + 3 H2O = sulfite + 3 NADPH + 4 H(+) [RHEA:13801]
